A KEGG organism pathway
Organism: Pyrococcus horikoshii (Prokaryotes > Archaea > Methanobacteriota > Pyrococcus)
Derived from the reference map by orthology, which does not show that the pathway is active here.

Reaction sequence 1 (genes listed for only part of it):
1. L-Aspartate => 4-Phospho-L-aspartate. ATP + L-Aspartate <=> ADP + 4-Phospho-L-aspartate (R00480, EC 2.7.2.4). Catalysed by aspartate kinase: PH0858, PH1086.
2. 4-Phospho-L-aspartate => L-Aspartate 4-semialdehyde. L-Aspartate 4-semialdehyde + Orthophosphate + NADP+ <=> 4-Phospho-L-aspartate + NADPH + H+ (R02291, EC 1.2.1.11). Catalysed by aspartate-semialdehyde dehydrogenase: PH1088.
3. L-Aspartate 4-semialdehyde <=> L-Homoserine. L-Homoserine + NAD+ <=> L-Aspartate 4-semialdehyde + NADH + H+ (R01773, EC 1.1.1.3). Catalysed by homoserine dehydrogenase: PH1075. Alternatively: L-Homoserine + NADP+ <=> L-Aspartate 4-semialdehyde + NADPH + H+ (R01775, EC 1.1.1.3). Catalysed by homoserine dehydrogenase: PH1075.
4. L-Homoserine <=> O-Succinyl-L-homoserine. Reaction R01777. No gene is listed for this step.
5. O-Succinyl-L-homoserine => L-Cystathionine. O-Succinyl-L-homoserine + L-Cysteine <=> L-Cystathionine + Succinate (R03260, EC 2.5.1.48). Catalysed by cystathionine gamma-synthase: PH1093.
6. From the product of step 3: L-Homoserine => O-Phospho-L-homoserine. ATP + L-Homoserine <=> ADP + O-Phospho-L-homoserine (R01771, EC 2.7.1.39). Catalysed by homoserine kinase: PH1087.
7. O-Phospho-L-homoserine => L-Cystathionine. Reaction R13363. No gene is listed for this step.
8. L-Cystathionine => L-Homocysteine. Reaction R01286. No gene is listed for this step.
9. L-Homocysteine => L-Methionine. 5-Methyltetrahydropteroyltri-L-glutamate + L-Homocysteine <=> Tetrahydropteroyltri-L-glutamate + L-Methionine (R04405, EC 2.1.1.14). Catalysed by 5-methyltetrahydropteroyltriglutamate--homocysteine methyltransferase: PH1089, PH1090.

Reaction sequence 2 (genes listed for only part of it):
1. L-Methionine => S-Adenosyl-L-methionine. Orthophosphate + Diphosphate + S-Adenosyl-L-methionine <=> ATP + L-Methionine + H2O (R00177, EC 2.5.1.6). Catalysed by S-adenosylmethionine synthetase: PH1824.
2. S-Adenosyl-L-methionine => S-Adenosyl-L-homocysteine. S-Adenosyl-L-methionine + DNA cytosine <=> S-Adenosyl-L-homocysteine + 5-Methylcytosine in DNA (R04858, EC 2.1.1.37). Catalysed by DNA (cytosine-5)-methyltransferase 1: PH0039.
3. S-Adenosyl-L-homocysteine => L-Homocysteine. S-Adenosyl-L-homocysteine + H2O <=> Adenosine + L-Homocysteine (R00192, EC 3.13.2.1). Catalysed by adenosylhomocysteinase: PH0540.
4. L-Serine + L-Homocysteine => L-Cystathionine. Reaction R01290. No gene is listed for this step.

Further reactions:
  S-Adenosyl-L-methionine => S-Adenosylmethioninamine. S-Adenosyl-L-methionine + H+ <=> S-Adenosylmethioninamine + CO2 (R00178, EC 4.1.1.50). Catalysed by S-adenosylmethionine decarboxylase: PH1992.
  S-Adenosylmethioninamine => 5'-Methylthioadenosine. S-Adenosylmethioninamine + Putrescine <=> 5'-Methylthioadenosine + Spermidine (R01920, EC 2.5.1.16). Catalysed by spermidine synthase: PH0211.
  5'-Methylthioadenosine => S-Methyl-5-thio-D-ribose 1-phosphate. 5'-Methylthioadenosine + Orthophosphate <=> Adenine + S-Methyl-5-thio-D-ribose 1-phosphate (R01402, EC 2.4.2.28). Catalysed by 5'-methylthioadenosine phosphorylase: PH0125.
  S-Methyl-5-thio-D-ribose 1-phosphate <=> S-Methyl-5-thio-D-ribulose 1-phosphate (R04420, EC 5.3.1.23). Catalysed by methylthioribose-1-phosphate isomerase: PH0702.
  5'-Methylthioadenosine => 5'-S-Methyl-5'-thioinosine. 5'-Methylthioadenosine + H2O <=> 5'-S-Methyl-5'-thioinosine + Ammonia (R09660, EC 3.5.4.31). Catalysed by 5-methylthioadenosine/S-adenosylhomocysteine deaminase: PH1515.
  S-Inosyl-L-homocysteine => S-Adenosyl-L-homocysteine. S-Adenosyl-L-homocysteine + H2O <=> S-Inosyl-L-homocysteine + Ammonia (R00193, EC 3.5.4.28). Catalysed by 5-methylthioadenosine/S-adenosylhomocysteine deaminase: PH1515.
  O-Acetyl-L-homoserine => L-Homocysteine. O-Acetyl-L-homoserine + Thiosulfate + Thioredoxin + H+ <=> L-Homocysteine + Sulfite + Thioredoxin disulfide + Acetate (R02026). Catalysed by cystathionine gamma-synthase: PH1093.
  O-Acetyl-L-homoserine => L-Cystathionine. O-Acetyl-L-homoserine + L-Cysteine <=> L-Cystathionine + Acetate (R03217, EC 2.5.1.48). Catalysed by cystathionine gamma-synthase: PH1093.
  O-Succinyl-L-homoserine => 2-Oxobutanoate. O-Succinyl-L-homoserine + H2O <=> 2-Oxobutanoate + Succinate + Ammonia (R00999, EC 2.5.1.48). Catalysed by cystathionine gamma-synthase: PH1093.
  O-Succinyl-L-homoserine => L-Homocysteine. O-Succinyl-L-homoserine + Hydrogen sulfide <=> L-Homocysteine + Succinate (R01288, EC 2.5.1.48). Catalysed by cystathionine gamma-synthase: PH1093.
  3-Sulfino-L-alanine => 3-Sulfinylpyruvate. 3-Sulfino-L-alanine + 2-Oxoglutarate <=> 3-Sulfinylpyruvate + L-Glutamate (R02619, EC 2.6.1.1). Catalysed by aspartate aminotransferase: PH0771.
  L-Cysteine <=> Mercaptopyruvate. L-Cysteine + 2-Oxoglutarate <=> Mercaptopyruvate + Glutamate (R00896, EC 2.6.1.1). Catalysed by aspartate aminotransferase: PH0771.
  L-Cysteate <=> 3-Sulfopyruvate. L-Cysteate + 2-Oxoglutarate <=> 3-Sulfopyruvate + L-Glutamate (R02433, EC 2.6.1.1). Catalysed by aspartate aminotransferase: PH0771.
  L-Serine => O-Phospho-L-serine. ADP + L-Serine <=> AMP + O-Phospho-L-serine (R12342, EC 2.7.1.226). Catalysed by L-serine kinase (ADP): PH0530.
  O-Phospho-L-serine <=> 3-Phosphonooxypyruvate. O-Phospho-L-serine + 2-Oxoglutarate <=> 3-Phosphonooxypyruvate + L-Glutamate (R04173, EC 2.6.1.52). Catalysed by phosphoserine transaminase: PH1308.
  3-Phosphonooxypyruvate <=> 3-Phospho-D-glycerate. 3-Phospho-D-glycerate + NAD+ <=> 3-Phosphonooxypyruvate + NADH + H+ (R01513, EC 1.1.1.95). Catalysed by D-3-phosphoglycerate dehydrogenase / 2-oxoglutarate reductase: PH1387.
  1-Aminocyclopropane-1-carboxylate => 2-Oxobutanoate. 1-Aminocyclopropane-1-carboxylate + H2O <=> 2-Oxobutanoate + Ammonia (R00997, EC 3.5.99.7). Catalysed by 1-aminocyclopropane-1-carboxylate deaminase: PH0054.

Name of this pathway: Cysteine and methionine metabolism - Pyrococcus horikoshii
KEGG pathway pho00270
Class: Metabolism > Amino acid metabolism
